Biotin biosynthesis in Sphingobium algorifonticola

Class: Cofactor biosynthesis. Proteins placed by automatic annotation (unreviewed entries).

Sub-pathway: 7,8-diaminononanoate from 8-amino-7-oxononanoate (SAM route)
Step 1 of 1: adenosylmethionine--8-amino-7-oxononanoate transaminase (EC 2.6.1.62). Genes: bioA (ENE74_07480, A0A437J982)
  (8S)-8-amino-7-oxononanoate + S-adenosyl-L-methionine = S-adenosyl-4-methylsulfanyl-2-oxobutanoate + (7R,8S)-7,8-diammoniononanoate [RHEA:16861]

Sub-pathway: biotin from 7,8-diaminononanoate
Step 1 of 2: dethiobiotin synthase (EC 6.3.3.3). Genes: bioD (ENE74_07475, A0A437J979)
  (7R,8S)-7,8-diammoniononanoate + CO2 + ATP = (4R,5S)-dethiobiotin + ADP + phosphate + 3 H(+) [RHEA:15805]
  (7R,8S)-8-amino-7-(carboxyamino)nonanoate + ATP = (4R,5S)-dethiobiotin + ADP + phosphate + H(+) [RHEA:63684]
Step 2 of 2: biotin synthase (EC 2.8.1.6). Genes: bioB (ENE74_09995, A0A437J7M3)
  (4R,5S)-dethiobiotin + (sulfur carrier)-SH + 2 reduced [2Fe-2S]-[ferredoxin] + 2 S-adenosyl-L-methionine = (sulfur carrier)-H + biotin + 2 5'-deoxyadenosine + 2 L-methionine + 2 oxidized [2Fe-2S]-[ferredoxin] [RHEA:22060]
